Pyruvate metabolism in Lactobacillus delbrueckii subsp lactis DSM 20072
Subsystem of AGORA2 Lactobacillus delbrueckii subsp lactis DSM 20072, a genome-scale metabolic model of Lactobacillus delbrueckii subsp lactis DSM 20072, version 2.01. It holds 15 reactions and 18 genes.
Reactions are grouped by the subsystem they have in other AGORA2 strains.

- Acetaldehyde + CoA + NAD+ <=> Acetyl-CoA + H+ + NADH in the cytoplasm. acetaldehyde dehydrogenase (acetylating) (EC 1.2.1.10), encoded by HMPREF5505_RS09320 or HMPREF5505_RS02940 or HMPREF5505_RS00520 or HMPREF5505_RS09320 or HMPREF5505_RS02940. MetaNetX MNXR353.
- Acetyl-CoA + Carboxybiotin-carboxyl-carrier protein => Holocarboxylase (biotin covalent bound to Lys residue of apoC) + Malonyl-CoA in the cytoplasm. Acetyl-CoA:carbon-dioxide ligase (ADP-forming) (EC 6.4.1.2), encoded by HMPREF5505_RS09280 and HMPREF5505_RS09285. MetaNetX MNXR48676.
- Acetyl-CoA + phosphate <=> Acetyl phosphate + CoA in the cytoplasm. phosphotransacetylase (EC 2.3.1.8), encoded by HMPREF5505_RS08085. MetaNetX MNXR4502.
- Acetate + ATP <=> Acetyl phosphate + ADP in the cytoplasm. acetate kinase (EC 2.7.2.1), encoded by HMPREF5505_RS08265. MetaNetX MNXR390.
- Acetyl phosphate + H2O => Acetate + H+ + phosphate in the cytoplasm. acylphosphatase (2) (EC 3.6.1.7), encoded by HMPREF5505_RS02110. MetaNetX MNXR461.
- D-Glyceraldehyde + H+ + NADH <=> Glycerol + NAD+ in the cytoplasm. alcohol dehydrogenase (glycerol) (EC 1.1.1.1), encoded by HMPREF5505_RS02940 or HMPREF5505_RS09320 or HMPREF5505_RS00520. MetaNetX MNXR68334.
- (R)-lactaldehyde + NAD+ => H+ + methylglyoxal + NADH in the cytoplasm. Alcohol Dehydrogenase (D-Lactaldehyde), encoded by HMPREF5505_RS08865 or HMPREF5505_RS08865.
- H+ + NADH + Propanal <=> NAD+ + 1-Propanol in the cytoplasm. alcohol dehydrogenase Propanal, encoded by HMPREF5505_RS09320 or HMPREF5505_RS00520 or HMPREF5505_RS02940.
- D-lactate + NAD+ <=> H+ + NADH + Pyruvate in the cytoplasm. D-Lactate Dehydrogenase (EC 1.1.1.28), encoded by HMPREF5505_RS04400 or HMPREF5505_RS04915 or HMPREF5505_RS08760 or HMPREF5505_RS00325. Rhea 16372; KEGG R00704; MetaNetX MNXR101037.
- H+ + O2 + phosphate + Pyruvate => Acetyl phosphate + CO2 + Hydrogen peroxide in the cytoplasm. pyruvate oxidase (EC 1.2.3.3), encoded by HMPREF5505_RS09410. MetaNetX MNXR4372.
- D-lactate + Ubiquinone-8 => Pyruvate + Ubiquinol-8 in the cytoplasm. D-lactate dehydrogenase (EC 1.1.2.4), encoded by HMPREF5505_RS04915 or HMPREF5505_RS04400 or HMPREF5505_RS08760 or HMPREF5505_RS00325. MetaNetX MNXR69308.
- L-lactate + Ubiquinone-8 => Pyruvate + Ubiquinol-8 in the cytoplasm. L-Lactate dehydrogenase (ubiquinone) (EC 1.1.2.3), encoded by HMPREF5505_RS04945 or HMPREF5505_RS04865. MetaNetX MNXR55668.
- L-lactate + Menaquinone 8 => Menaquinol 8 + Pyruvate in the cytoplasm. L-Lactate dehydrogenase (menaquinone) (EC 1.1.2.3), encoded by HMPREF5505_RS04865 or HMPREF5505_RS04945. MetaNetX MNXR69304.
- H+ + Oxaloacetate + phosphate <=> CO2 + H2O + Phosphoenolpyruvate in the cytoplasm. phosphoenolpyruvate carboxylase, reversible (EC 4.1.1.31), encoded by HMPREF5505_RS07465. MetaNetX MNXR4381.
- glycerone + Phosphoenolpyruvate => Dihydroxyacetone phosphate + Pyruvate in the cytoplasm. Dihydroxyacetone phosphotransferase (EC 2.7.1.121), encoded by HMPREF5505_RS07780. MetaNetX MNXR1539.

Genes: HMPREF5505_RS09320, HMPREF5505_RS02940, HMPREF5505_RS00520, HMPREF5505_RS09280, HMPREF5505_RS09285, HMPREF5505_RS08265, HMPREF5505_RS02110, HMPREF5505_RS08865, HMPREF5505_RS07780, HMPREF5505_RS04400, HMPREF5505_RS04915, HMPREF5505_RS08760, HMPREF5505_RS00325, HMPREF5505_RS04945, HMPREF5505_RS04865, HMPREF5505_RS07465, HMPREF5505_RS08085, HMPREF5505_RS09410